Phosphatidylethanolamine biosynthesis in Nocardia veterana

Class: Phospholipid metabolism. Proteins placed by automatic annotation (unreviewed entries).

Sub-pathway: phosphatidylethanolamine from CDP-diacylglycerol
Step 2 of 2: phosphatidylserine decarboxylase (EC 4.1.1.65). Genes: psd (HGA07_15820, A0A7X6LYY3)
  a 1,2-diacyl-sn-glycero-3-phospho-L-serine + H(+) = a 1,2-diacyl-sn-glycero-3-phosphoethanolamine + CO2 [RHEA:20828]
